Organism: Oryza minuta

Inferred computationally, by protein orthology, from the curated rice pathway; names of forms and residue numbers follow that pathway's proteins.

Steps in order, forming a cycle whose starting point here is arbitrary:

(1) oxaloacetate + acetyl-CoA + H2O => citrate + CoA-SH
Reaction: OA + Ac-CoA + H2O → CIT + CoA-SH
Location: mitochondrial matrix
Catalyst: Homologues of citrate synthase (LOC_OS02G10070.1), obsolete citrate (Si)-synthase activity (EC 2.3.3.1)
Where:
  OA = oxaloacetate(2-)
  Ac-CoA = acetyl-CoA(4-)
  CIT = citrate(3-)
  CoA-SH = coenzyme A(4-)
  Homologues of citrate synthase (LOC_OS02G10070.1) = any of MiLcomp141186_c0_seq1, MiLcomp141186_c0_seq6, MiLcomp141186_c0_seq3, MiLcomp141186_c0_seq2, MiLcomp141186_c0_seq5, MiLcomp141186_c0_seq4
Follows, from another pathway: pyruvate + CoA-SH + NAD+ => acetyl-CoA + CO2 + NADH + H+
Followed by: step 2

(2) citrate <=> isocitrate
Reaction: CIT → ISCIT
Location: mitochondrial matrix
Catalyst: Homologues of aconitate hydratase 1 (LOC_OS08G09200.1), aconitate hydratase activity (EC 4.2.1.3)
Where:
  ISCIT = D-threo-isocitrate(3-)
  Homologues of aconitate hydratase 1 (LOC_OS08G09200.1) = any of MiLcomp142670_c0_seq3, MiLcomp140250_c0_seq1, MiLcomp142670_c0_seq1, MiLcomp142670_c0_seq2
Followed by: step 3

(3) isocitrate + NAD+ => 2-oxoglutarate + CO2 + NADH + H+
Reaction: ISCIT + NAD+ → 2OG + CO2 + NADH + H+
Location: mitochondrial matrix
Catalyst: IDH (NAD) complex, isocitrate dehydrogenase (NAD+) activity (EC 1.1.1.41)
Where:
  2OG = 2-oxoglutarate(2-)
  IDH (NAD) complex = complex of Homologues of IDH (NAD) r2 (LOC_OS04G40310.1, MiLcomp137707_c0_seq1
  Homologues of IDH (NAD) r2 (LOC_OS04G40310.1 = any of MiLcomp137493_c0_seq2, MiLcomp137493_c0_seq1
Followed by: step 4

(4) 2-oxoglutarate + coA-SH + NAD+ => succinyl-CoA + CO2 + NADH + H+
Reaction: 2OG + CoA-SH + NAD+ → SUCC-CoA + CO2 + NADH + H+
Location: mitochondrial matrix
Catalyst: OGDH complex, obsolete oxoglutarate dehydrogenase (NAD+) activity (EC 1.2.1.105)
Where:
  SUCC-CoA = succinyl-CoA(5-)
  OGDH complex = complex of Homologues of 2-oxoglutarate dehydrogenase E1 component putative 2, MiLcomp139605_c0_seq1, LPDE3
  Homologues of 2-oxoglutarate dehydrogenase E1 component putative 2 = any of MiLcomp139184_c0_seq1, MiLcomp137376_c0_seq1, MiLcomp139184_c0_seq2
  LPDE3 = any of Homologues of LPDE3-1 (LOC_OS01G22520.1), Homologues of LPDE3-2 (LOC_OS05G06750.1)
  Homologues of LPDE3-1 (LOC_OS01G22520.1) = any of LPDE3-1 (LOC_OS01G22520.1) (MiLcomp137849_c0_seq1), LPDE3-1 (LOC_OS01G22520.1) (MiLcomp138957_c0_seq1)
  Homologues of LPDE3-2 (LOC_OS05G06750.1) = any of LPDE3-2 (LOC_OS05G06750.1) (MiLcomp137849_c0_seq1), LPDE3-2 (LOC_OS05G06750.1) (MiLcomp138957_c0_seq1)
Followed by: step 5

(5) succinyl-CoA + ADP + orthophosphate => succinate + ATP + CoA-SH
Reaction: SUCC-CoA + ADP + Pi → SUCCA + ATP + CoA-SH
Location: mitochondrial matrix
Catalyst: SCS dimer, succinate-CoA ligase (ADP-forming) activity (EC 6.2.1.5)
Where:
  SUCCA = succinate(2-)
  SCS dimer = complex of Homologues of SCS alpha (LOC_OS07G38970.1), MiLcomp140889_c0_seq1
  Homologues of SCS alpha (LOC_OS07G38970.1) = any of MiLcomp135082_c0_seq5, MiLcomp135082_c0_seq6
Followed by: step 6

(6) succinate + ubiquinone => fumarate + ubiquinol
Reaction: SUCCA [mitochondrial matrix] + CoQ [mitochondrial inner membrane] → FUMA [mitochondrial matrix] + QH2 [mitochondrial inner membrane]
Catalyst: SDH complex [mitochondrial inner membrane], succinate dehydrogenase (quinone) activity (EC 1.3.5.1)
Where:
  CoQ = coenzyme Q10
  FUMA = fumarate(2-)
  QH2 = ubiquinol
  SDH complex = complex of Homologues of SDH1 (LOC_OS07G04240.1), Homologues of SDH2-1 (LOC_OS08G02640.1), Homologues of SDH3-1 (LOC_OS02G02940.1), Homologues of SDH4 (LOC_Os01g70980)
  Homologues of SDH1 (LOC_OS07G04240.1) = any of MiLcomp140342_c0_seq1, MiLcomp138119_c0_seq1
  Homologues of SDH2-1 (LOC_OS08G02640.1) = any of MiLcomp79209_c0_seq1, MiLcomp132785_c0_seq1, MiLcomp122139_c0_seq1, MiLcomp139863_c0_seq1, MiLcomp133050_c0_seq2
  Homologues of SDH3-1 (LOC_OS02G02940.1) = any of MiLcomp124158_c0_seq2, MiLcomp127484_c0_seq1, MiLcomp124158_c0_seq1, MiLcomp124158_c0_seq3, MiLcomp127484_c0_seq2
  Homologues of SDH4 (LOC_Os01g70980) = any of MiLcomp127805_c0_seq1, MiLcomp143704_c1_seq17, MiLcomp143704_c1_seq10, MiLcomp143704_c1_seq11, MiLcomp143704_c1_seq14
Followed by: step 7

(7) fumarate + H2O <=> malate
Reaction: FUMA + H2O → MAL
Location: mitochondrial matrix
Catalyst: MiLcomp143010_c0_seq1, fumarate hydratase activity (EC 4.2.1.2)
Where:
  MAL = (S)-malate(2-)
Followed by: step 8, step 9

(8) malate + NAD+ <=> oxaloacetate + NADH + H+
Reaction: MAL + NAD+ → OA + NADH + H+
Location: mitochondrial matrix
Catalyst: Homologues of MDH1 (LOC_OS01G46070.1), L-malate dehydrogenase (NAD+) activity (EC 1.1.1.37)
Where:
  Homologues of MDH1 (LOC_OS01G46070.1) = any of MiLcomp136118_c0_seq1, MiLcomp125968_c0_seq1
Followed by: step 1

(9) MAL [mitochondrial matrix]->PYR [mitochondrial matrix]
Reaction: MAL + NAD+ → PYR + NADH + H+ + CO2
Location: mitochondrial matrix
Catalyst: Homologues of Malate dehydrogenase (decarboxylating) (LOC_Os10g35960), malate dehydrogenase (decarboxylating) (NAD+) activity (EC 1.1.1.39)
Where:
  PYR = pyruvate
  Homologues of Malate dehydrogenase (decarboxylating) (LOC_Os10g35960) = any of MiLcomp140763_c0_seq1, MiLcomp42340_c0_seq1, MiLcomp140763_c0_seq2, MiLcomp132882_c0_seq1

Participating genes (46): MiLcomp122139_c0_seq1, MiLcomp124158_c0_seq1, MiLcomp124158_c0_seq2, MiLcomp124158_c0_seq3, MiLcomp125968_c0_seq1, MiLcomp127484_c0_seq1, MiLcomp127484_c0_seq2, MiLcomp127805_c0_seq1, MiLcomp132785_c0_seq1, MiLcomp132882_c0_seq1, MiLcomp133050_c0_seq2, MiLcomp135082_c0_seq5, MiLcomp135082_c0_seq6, MiLcomp136118_c0_seq1, MiLcomp137376_c0_seq1, MiLcomp137493_c0_seq1, MiLcomp137493_c0_seq2, MiLcomp137707_c0_seq1, MiLcomp137849_c0_seq1, MiLcomp138119_c0_seq1, MiLcomp138957_c0_seq1, MiLcomp139184_c0_seq1, MiLcomp139184_c0_seq2, MiLcomp139605_c0_seq1, MiLcomp139863_c0_seq1, MiLcomp140250_c0_seq1, MiLcomp140342_c0_seq1, MiLcomp140763_c0_seq1, MiLcomp140763_c0_seq2, MiLcomp140889_c0_seq1, MiLcomp141186_c0_seq1, MiLcomp141186_c0_seq2, MiLcomp141186_c0_seq3, MiLcomp141186_c0_seq4, MiLcomp141186_c0_seq5, MiLcomp141186_c0_seq6, MiLcomp142670_c0_seq1, MiLcomp142670_c0_seq2, MiLcomp142670_c0_seq3, MiLcomp143010_c0_seq1, MiLcomp143704_c1_seq10, MiLcomp143704_c1_seq11, MiLcomp143704_c1_seq14, MiLcomp143704_c1_seq17, MiLcomp42340_c0_seq1, MiLcomp79209_c0_seq1

These steps make up the pathway: TCA cycle (plant)
Plant Reactome R-OMI-1119533; GO: tricarboxylic acid cycle (GO:0006099)

Part of: Generation of precursor metabolites and energy